MapMan bin: Redox homeostasis > ascorbate-based redox regulation > ascorbate metabolism > L-gulose and D-gluconorate biosynthesis pathways > L-gulono-1,4-lactone oxidase (GULLO)
Species: Carica papaya
Database: MapMan bin assignment (PLAZA 5.0)
Identifier: 10.5.6.2.1
Parent bin: Redox homeostasis > ascorbate-based redox regulation > ascorbate metabolism > L-gulose and D-gluconorate biosynthesis pathways

Genes assigned to this bin (2):
- Cpa.g.sc28.22
- Cpa.g.sc141.12
